UMP biosynthesis via salvage pathway in Marinirhabdus gelatinilytica

Class: Pyrimidine metabolism. Proteins placed by automatic annotation (unreviewed entries).

Sub-pathway: UMP from uridine
Step 1 of 1: uridine/cytidine kinase (EC 2.7.1.48). Genes: C8D94_102233 (A0A370QFA6)
  uridine + ATP = UMP + ADP + H(+) [RHEA:16825]
  cytidine + ATP = CMP + ADP + H(+) [RHEA:24674]
